Folate biosynthesis in Psychrobacter glaciei
Subsystem of Psychrobacter_glaciei_A27_bc71_testmultiplegenomes (TheMEMOLab/SalmonMicrobialGenomeAtlas_SMGA), a genome-scale metabolic model of Psychrobacter glaciei. It holds 12 reactions and 14 genes.
The model file names no subsystems; reactions are grouped by the subsystem or pathway that their identifiers have in BiGG, VMH, KEGG or MetaCyc, so a group may be only a fragment of its pathway.

- H2O + GTP → Formamidopyrimidine nucleoside triphosphate in the cytosol. GTP 8 9 hydrolase (EC 3.5.4.16), encoded by Psychrobacter_glaciei_A27_bc71__testmultiplegenomes.RAST.CDS.1878.
- H2O + Formamidopyrimidine nucleoside triphosphate ⇌ H+ + Formate + 2,5-Diaminopyrimidine nucleoside triphosphate in the cytosol. formamidopyrimidine nucleoside triphosphate amidohydrolase (EC 3.5.4.16), encoded by Psychrobacter_glaciei_A27_bc71__testmultiplegenomes.RAST.CDS.1878.
- 2,5-Diaminopyrimidine nucleoside triphosphate ⇌ 2,5-Diamino-6-(5-triphosphoryl-3,4-trihydroxy-2-oxopentyl)- amino-4-oxopyrimidine in the cytosol. 2 5 Diaminopyrimidine nucleoside triphosphate mutase (EC 3.5.4.16), encoded by Psychrobacter_glaciei_A27_bc71__testmultiplegenomes.RAST.CDS.1878.
- 2,5-Diamino-6-(5-triphosphoryl-3,4-trihydroxy-2-oxopentyl)- amino-4-oxopyrimidine → H2O + 2-Amino-4-hydroxy-6-(erythro-1,2,3-trihydroxypropyl)dihydropteridine triphosphate in the cytosol. 2 Amino 4 hydroxy 6 erythro 1 2 3 trihydroxypropyl dihydropteridine triphosphate hydrolase (EC 3.5.4.16), encoded by Psychrobacter_glaciei_A27_bc71__testmultiplegenomes.RAST.CDS.2083 or Psychrobacter_glaciei_A27_bc71__testmultiplegenomes.RAST.CDS.1878.
- 3 H2O + 2-Amino-4-hydroxy-6-(erythro-1,2,3-trihydroxypropyl)dihydropteridine triphosphate → 3 H+ + 3 Phosphate + Dihydroneopterin in the cytosol. 2 Amino 4 hydroxy 6 erythro 1 2 3 trihydroxypropyl dihydropteridine triphosphate phosphohydrolase alkaline optimum (EC 3.1.3.1), encoded by (Psychrobacter_glaciei_A27_bc71__testmultiplegenomes.RAST.CDS.1470 or Psychrobacter_glaciei_A27_bc71__testmultiplegenomes.RAST.CDS.119) or Psychrobacter_glaciei_A27_bc71__testmultiplegenomes.RAST.CDS.1201.
- Dihydroneopterin ⇌ 6-hydroxymethyl dihydropterin + Glycolaldehyde in the cytosol. 2 amino 4 hydroxy 6 D erythro 1 2 3 trihydroxypropyl 7 8 dihydropteridine glycolaldehyde lyase (EC 4.1.2.25), encoded by Psychrobacter_glaciei_A27_bc71__testmultiplegenomes.RAST.CDS.1569.
- 4-Aminobenzoate + 6-hydroxymethyl dihydropterin ⇌ H2O + Dihydropteroate in the cytosol. 2 amino 4 hydroxy 6 hydroxymethyl 7 8 dihydropteridine 4 aminobenzoate 2 amino 4 hydroxydihydropteridine 6 methenyltransferase (EC 2.5.1.15), encoded by (Psychrobacter_glaciei_A27_bc71__testmultiplegenomes.RAST.CDS.2642 or Psychrobacter_glaciei_A27_bc71__testmultiplegenomes.RAST.CDS.2641) or (Psychrobacter_glaciei_A27_bc71__testmultiplegenomes.RAST.CDS.332 or Psychrobacter_glaciei_A27_bc71__testmultiplegenomes.RAST.CDS.331).
- ATP + L-Glutamate + Dihydropteroate → H+ + ADP + Phosphate + 7,8-Dihydrofolate in the cytosol. 7 8 dihydropteroate L glutamate ligase ADP forming (EC 6.3.2.12, 6.3.2.17), encoded by Psychrobacter_glaciei_A27_bc71__testmultiplegenomes.RAST.CDS.819 and Psychrobacter_glaciei_A27_bc71__testmultiplegenomes.RAST.CDS.819.
- ATP + 6-hydroxymethyl dihydropterin → H+ + AMP + 6-hydroxymethyl-dihydropterin pyrophosphate in the cytosol. ATP 2 amino 4 hydroxy 6 hydroxymethyl 7 8 dihydropteridine 6 pyrophosphotransferase (EC 2.7.6.3), encoded by Psychrobacter_glaciei_A27_bc71__testmultiplegenomes.RAST.CDS.331 or Psychrobacter_glaciei_A27_bc71__testmultiplegenomes.RAST.CDS.332.
- 4-Aminobenzoate + 6-hydroxymethyl-dihydropterin pyrophosphate → H+ + Diphosphate + Dihydropteroate in the cytosol. 2 amino 4 hydroxy 6 hydroxymethyl 7 8 dihydropteridine diphosphate 4 aminobenzoate 2 amino 4 hydroxydihydropteridine 6 methenyltransferase (EC 2.5.1.15), encoded by (Psychrobacter_glaciei_A27_bc71__testmultiplegenomes.RAST.CDS.2642 or Psychrobacter_glaciei_A27_bc71__testmultiplegenomes.RAST.CDS.2641) or (Psychrobacter_glaciei_A27_bc71__testmultiplegenomes.RAST.CDS.332 or Psychrobacter_glaciei_A27_bc71__testmultiplegenomes.RAST.CDS.331).
- L-Glutamine + Chorismate ⇌ L-Glutamate + 4-amino-4-deoxychorismate in the cytosol. chorismate L glutamine aminotransferase (EC 2.6.1.85), encoded by Psychrobacter_glaciei_A27_bc71__testmultiplegenomes.RAST.CDS.1897 or Psychrobacter_glaciei_A27_bc71__testmultiplegenomes.RAST.CDS.2825.
- 4-amino-4-deoxychorismate → H+ + Pyruvate + 4-Aminobenzoate in the cytosol. 4 amino 4 deoxychorismate pyruvate lyase (EC 4.1.3.38), encoded by Psychrobacter_glaciei_A27_bc71__testmultiplegenomes.RAST.CDS.362.

Genes: Psychrobacter_glaciei_A27_bc71__testmultiplegenomes.RAST.CDS.1878, Psychrobacter_glaciei_A27_bc71__testmultiplegenomes.RAST.CDS.1897, Psychrobacter_glaciei_A27_bc71__testmultiplegenomes.RAST.CDS.2825, Psychrobacter_glaciei_A27_bc71__testmultiplegenomes.RAST.CDS.819, Psychrobacter_glaciei_A27_bc71__testmultiplegenomes.RAST.CDS.2642, Psychrobacter_glaciei_A27_bc71__testmultiplegenomes.RAST.CDS.2641, Psychrobacter_glaciei_A27_bc71__testmultiplegenomes.RAST.CDS.332, Psychrobacter_glaciei_A27_bc71__testmultiplegenomes.RAST.CDS.331, Psychrobacter_glaciei_A27_bc71__testmultiplegenomes.RAST.CDS.1569, Psychrobacter_glaciei_A27_bc71__testmultiplegenomes.RAST.CDS.1470, Psychrobacter_glaciei_A27_bc71__testmultiplegenomes.RAST.CDS.119, Psychrobacter_glaciei_A27_bc71__testmultiplegenomes.RAST.CDS.1201, Psychrobacter_glaciei_A27_bc71__testmultiplegenomes.RAST.CDS.2083, Psychrobacter_glaciei_A27_bc71__testmultiplegenomes.RAST.CDS.362